Clusters of the STRING functional association network
Organism: Fusobacterium nucleatum subsp. nucleatum ATCC 25586
Each line gives the genes, then the name.

plsX, fabH, FN0149, acpP, FN0151, accD, accA, FN0494, plsY, gpsA, FN1850 -> Fatty acid biosynthetic process
FN0015, FN0016, FN0017, FN0255, FN0256, FN0257 -> Mixed, incl. Fic/DOC family, and YfbM-like super family
fabH, FN0149, acpP, FN0151, FN0494 -> Fatty acid metabolism
rnc, FN0153, FN0154, FN0155, radA, disA, FN0159, FN0160, miaB, rho, pnp -> Mixed, incl. mRNA metabolic process, and Radical SAM, alpha/beta horseshoe
rnc, FN0153, FN0155, radA, disA -> Mixed, incl. ELP3/YhcC, and Ribonuclease III domain
FN0277, FN0278, FN0279, FN0280, FN0282, trmD, rimM, FN0286, rsmA, FN0289 -> Mixed, incl. MlaA lipoprotein, and Alpha/beta knot methyltransferases
FN0282, trmD, rimM, FN0286, rsmA -> Alpha/beta knot methyltransferases, and rRNA (adenine) methyltransferase activity
FN0047, nth, ruvC, FN0223, uvrB, polC, FN0374, mutL, FN0522, FN0523, FN0524, FN0536, recA, FN0571, FN0578, FN0592, FN0617, mutS, polA, FN0917, topA, uvrC, uvrA, ruvA, priA, ruvB, ung, ssb, dnaG, FN1383, FN1576, mutS2, FN1614, ligA, FN1827, dnaX, FN2018 -> DNA repair, and DNA replication
ruvC, uvrB, polC, mutL, FN0522, FN0523, FN0524, FN0536, recA, FN0578, FN0592, FN0617, mutS, polA, FN0917, topA, uvrC, uvrA, ruvA, priA, ruvB, ssb, dnaG, FN1383, FN1576, mutS2, ligA, FN1827, dnaX -> DNA replication, and DNA repair
ruvC, uvrB, mutL, FN0522, FN0523, FN0524, recA, FN0578, FN0592, mutS, polA, topA, uvrC, uvrA, ruvA, ruvB, mutS2, ligA -> DNA repair
uvrB, FN0522, FN0523, FN0524, recA, FN0578, FN0592, polA, topA, uvrC, uvrA, ligA -> Nucleotide excision repair, and DNA damage sensor activity
FN0522, FN0523, recA, FN0578, polA, topA -> Mixed, incl. DNA damage sensor activity, and Calcineurin-like phosphoesterase domain, ApaH type
polC, FN0536, FN0617, FN0917, priA, ssb, dnaG, FN1383, FN1576, FN1827, dnaX -> DNA replication
FN0536, FN0617, FN0917, FN1383, FN1576, dnaX -> DNA polymerase complex
FN0223, FN0374, FN0571, FN1614, FN2018 -> RecJ, OB domain, and Horizontal gene transfer
ispE, FN0367, ispG, xseA, dxs, FN1322, dxr, FN1325, uppS, FN1327, xseB, FN1329, queA, prmC, prfA, FN1333, FN1334, FN1464, tgt, ispD, ispH, ispF -> Mixed, incl. Terpenoid backbone biosynthesis, and Exodeoxyribonuclease VII complex
FN0367, xseA, FN1322, FN1325, uppS, FN1327, xseB, FN1329, queA, prmC, prfA, FN1333, FN1334, tgt -> Mixed, incl. Exodeoxyribonuclease VII complex, and tRNA wobble guanine modification
FN1329, prmC, prfA, FN1333, FN1334 -> DNA methylase, N-6 adenine-specific, conserved site, and RF-1 domain
FN0367, FN1322, FN1325, uppS, FN1327 -> Prenyltransferase activity, and PDZ domain
ispE, ispG, ispD, ispH, ispF -> Isoprene biosynthesis
rnpA, FN0003, FN0005, mnmE, mnmG1, nadA, FN0009, FN0010, FN0011, nadK, FN0285, FN0348, FN0488, FN0607, nadD, cobB, nadE, FN1929 -> Nicotinate and nicotinamide metabolism, and tRNA wobble uridine modification
rnpA, FN0003, FN0005, mnmE, mnmG1, FN0285 -> tRNA wobble uridine modification, and K homology domain-like, alpha/beta
nadK, FN0348, FN0488, FN0607, nadD, cobB, nadE, FN1929 -> Nicotinate and nicotinamide metabolism, and Oxidoreductase activity, acting on the CH-NH2 group of donors, NAD or NADP as acceptor
FN0100, FN0101, FN0102, FN0103, FN0288, FN0311, FN0312, FN0313, FN0314, FN0368, pyrR, pyrB, pyrC, carA, carB, pyrK, pyrD, FN0425, pyrF, pyrE, FN0428, FN0429, FN0435, upp, rlmN, FN0888, purD, purH, FN0983, FN0984, FN0985, purM, purF, purC, purE, FN0990, dut, guaB, FN1323, guaA, apt, ribH, FN1506, FN1507, ribBA, purA, FN1902, FN1907, gmk, FN2071, FN2072, FN2073, fhs -> Mixed, incl. Nucleoside monophosphate metabolic process, and Pyrimidine metabolism
FN0288, FN0311, FN0312, FN0313, FN0314, FN0368, pyrR, pyrB, pyrC, carA, carB, pyrK, pyrD, FN0425, pyrF, pyrE, FN0428, FN0429, FN0435, upp, rlmN, FN0888, purD, purH, FN0983, FN0984, FN0985, purM, purF, purC, purE, FN0990, guaB, guaA, apt, ribH, FN1506, FN1507, ribBA, purA, gmk, FN2071, FN2072, FN2073, fhs -> Ribonucleoside monophosphate metabolic process, and Riboflavin metabolism
FN0288, FN0368, pyrR, pyrB, pyrC, carA, carB, pyrK, pyrD, FN0425, pyrF, pyrE, FN0428, FN0429, FN0435, upp, FN0888, purD, purH, FN0983, FN0984, FN0985, purM, purF, purC, purE, FN0990, guaB, guaA, apt, purA, gmk, FN2071, FN2072, FN2073, fhs -> Ribonucleoside monophosphate metabolic process, and Pentosyltransferase activity
FN0288, FN0368, purD, purH, FN0983, FN0984, FN0985, purM, purF, purC, purE, FN0990, guaB, guaA, apt, purA, gmk, FN2071, FN2072, FN2073, fhs -> Purine nucleoside monophosphate metabolic process, and Methyltransferase TcmP-like
FN0288, FN0368, purD, purH, FN0985, purM, purF, purC, purE, FN0990, guaB, guaA, apt, purA, gmk, fhs -> Purine nucleoside monophosphate metabolic process
FN0368, purD, purH, FN0985, purM, purF, purC, purE, FN0990, purA -> IMP metabolic process
purD, purH, FN0985, purM, purF -> De novo IMP biosynthetic process
FN0288, guaB, guaA, apt, gmk -> GMP metabolic process
pyrR, pyrB, pyrC, carA, carB, pyrK, pyrD, FN0425, pyrF, pyrE, FN0428, FN0429, FN0888 -> De novo UMP biosynthetic process, and Histidine biosynthesis
pyrB, pyrC, carA, carB, pyrK, pyrD, pyrF, pyrE -> De novo UMP biosynthetic process
FN0313, rlmN, ribH, FN1506, FN1507, ribBA -> Riboflavin metabolism, and C-methyltransferase activity
FN0100, FN0101, FN0102, FN0103, dut, FN1323, FN1902, FN1907 -> Deoxyribonucleotide biosynthetic process, and MafB19-like deaminase
FN0065, FN0178, FN0179, FN0484, FN0545, alaS, FN0722, FN0819, FN0867, FN0945, FN1122, FN1235, FN1358, FN1386, FN1387, FN1434, FN1435, FN1436, FN1784, FN1785, FN1787, FN1789, FN1791, FN1845, FN1964, FN1965 -> Mixed, incl. Tetratricopeptide repeats, and ANK repeat
FN0065, FN0178, FN0179, FN0484, FN0545, alaS, FN0722, FN0819, FN0867, FN0945, FN1122, FN1235, FN1358, FN1434, FN1845, FN1964, FN1965 -> Mixed, incl. Tetratricopeptide repeats, and ANK repeat
FN0065, FN0178, FN0179, alaS, FN0722, FN0819, FN1235, FN1358, FN1434, FN1845, FN1964, FN1965 -> Mixed, incl. Tetratricopeptide repeats, and ANK repeat
FN0178, FN0179, alaS, FN0722, FN1434, FN1965 -> ANK repeat, and Tetratricopeptide repeat
FN0484, FN0545, FN0867, FN0945, FN1122 -> AMP-binding, and Lipase activity
